# Pentose and glucuronate interconversions - Alkalibacterium sp. f15
KEGG pathway alkf00040
Organism: Alkalibacterium sp. f15 (Prokaryotes > Bacteria > Bacilli > Alkalibacterium)
Genes are placed on KEGG's reference pathway by orthology. The organism may not use every step.
Only part of this genome's gene assignments is listed here.
Class: Metabolism > Carbohydrate metabolism

[Reactions]
  D-Xylulose <=> D-Xylulose 5-phosphate. ATP + D-Xylulose <=> ADP + D-Xylulose 5-phosphate (R01639, EC 2.7.1.17). Catalysed by xylulokinase: xylB (ACO1PF_10885).
  D-Glucose 1-phosphate => UDP-glucose. UTP + D-Glucose 1-phosphate <=> Diphosphate + UDP-glucose (R00289, EC 2.7.7.9). Catalysed by UTP--glucose-1-phosphate uridylyltransferase: galU (ACO1PF_03545), galU (ACO1PF_10225).
  D-Xylose <=> D-Xylulose (R01432, EC 5.3.1.5). Catalysed by xylose isomerase: xylA (ACO1PF_10930).
  L-Arabinose <=> L-Ribulose (R01761, EC 5.3.1.4). Catalysed by L-arabinose isomerase: araA (ACO1PF_11000).
